Organism: Eutrema salsugineum
Source: PlantRegMap
Method: promoter scan with the factor's binding motif, no further support

Genes with the motif in their promoter (1146):
Thhalv10000009m.g, Thhalv10000015m.g, Thhalv10000016m.g, Thhalv10000020m.g, Thhalv10000028m.g, Thhalv10000037m.g, Thhalv10000053m.g, Thhalv10000057m.g, Thhalv10000074m.g, Thhalv10000075m.g, Thhalv10000112m.g, Thhalv10000172m.g, Thhalv10000223m.g, Thhalv10000230m.g, Thhalv10000237m.g, Thhalv10000297m.g, Thhalv10000361m.g, Thhalv10000388m.g, Thhalv10000403m.g, Thhalv10000415m.g, Thhalv10000430m.g, Thhalv10000440m.g, Thhalv10000459m.g, Thhalv10000460m.g, Thhalv10000464m.g,
Thhalv10000500m.g, Thhalv10000525m.g, Thhalv10000538m.g, Thhalv10000558m.g, Thhalv10000559m.g, Thhalv10000570m.g, Thhalv10000573m.g, Thhalv10000678m.g, Thhalv10000680m.g, Thhalv10000688m.g, Thhalv10000728m.g, Thhalv10000730m.g, Thhalv10000748m.g, Thhalv10000776m.g, Thhalv10000790m.g, Thhalv10000793m.g, Thhalv10000819m.g, Thhalv10000828m.g, Thhalv10000836m.g, Thhalv10000846m.g, Thhalv10000897m.g, Thhalv10001040m.g, Thhalv10001065m.g, Thhalv10001098m.g, Thhalv10001108m.g,
Thhalv10001110m.g, Thhalv10001190m.g, Thhalv10001198m.g, Thhalv10001207m.g, Thhalv10001228m.g, Thhalv10001283m.g, Thhalv10001286m.g, Thhalv10001363m.g, Thhalv10001524m.g, Thhalv10001567m.g, Thhalv10001598m.g, Thhalv10001599m.g, Thhalv10001616m.g, Thhalv10001638m.g, Thhalv10001645m.g, Thhalv10001667m.g, Thhalv10001677m.g, Thhalv10001723m.g, Thhalv10001750m.g, Thhalv10001790m.g, Thhalv10001792m.g, Thhalv10001802m.g, Thhalv10001809m.g, Thhalv10001825m.g, Thhalv10001838m.g,
Thhalv10001842m.g, Thhalv10001873m.g, Thhalv10001875m.g, Thhalv10001876m.g, Thhalv10001887m.g, Thhalv10001927m.g, Thhalv10001946m.g, Thhalv10001955m.g, Thhalv10001970m.g, Thhalv10002009m.g, Thhalv10002070m.g, Thhalv10002071m.g, Thhalv10002073m.g, Thhalv10002092m.g, Thhalv10002106m.g, Thhalv10002158m.g, Thhalv10002173m.g, Thhalv10002193m.g, Thhalv10002197m.g, Thhalv10002203m.g, Thhalv10002233m.g, Thhalv10002235m.g, Thhalv10002236m.g, Thhalv10002274m.g, Thhalv10002332m.g,
Thhalv10002338m.g, Thhalv10002394m.g, Thhalv10002424m.g, Thhalv10002451m.g, Thhalv10002491m.g, Thhalv10002511m.g, Thhalv10002569m.g, Thhalv10002586m.g, Thhalv10002589m.g, Thhalv10002593m.g, Thhalv10002674m.g, Thhalv10002749m.g, Thhalv10002751m.g, Thhalv10002766m.g, Thhalv10002778m.g, Thhalv10002806m.g, Thhalv10002819m.g, Thhalv10002826m.g, Thhalv10002828m.g, Thhalv10002844m.g, Thhalv10002849m.g, Thhalv10002859m.g, Thhalv10002868m.g, Thhalv10002884m.g, Thhalv10002892m.g,
Thhalv10002902m.g, Thhalv10002907m.g, Thhalv10002948m.g, Thhalv10002969m.g, Thhalv10002977m.g, Thhalv10002984m.g, Thhalv10002988m.g, Thhalv10002995m.g, Thhalv10003034m.g, Thhalv10003041m.g, Thhalv10003043m.g, Thhalv10003046m.g, Thhalv10003060m.g, Thhalv10003065m.g, Thhalv10003066m.g, Thhalv10003090m.g, Thhalv10003104m.g, Thhalv10003107m.g, Thhalv10003124m.g, Thhalv10003130m.g, Thhalv10003166m.g, Thhalv10003171m.g, Thhalv10003184m.g, Thhalv10003186m.g, Thhalv10003229m.g,
Thhalv10003257m.g, Thhalv10003285m.g, Thhalv10003309m.g, Thhalv10003332m.g, Thhalv10003357m.g, Thhalv10003360m.g, Thhalv10003368m.g, Thhalv10003373m.g, Thhalv10003374m.g, Thhalv10003377m.g, Thhalv10003389m.g, Thhalv10003391m.g, Thhalv10003428m.g, Thhalv10003431m.g, Thhalv10003449m.g, Thhalv10003487m.g, Thhalv10003495m.g, Thhalv10003519m.g, Thhalv10003533m.g, Thhalv10003534m.g, Thhalv10003540m.g, Thhalv10003552m.g, Thhalv10003587m.g, Thhalv10003624m.g, Thhalv10003682m.g,
Thhalv10003732m.g, Thhalv10003778m.g, Thhalv10003843m.g, Thhalv10003845m.g, Thhalv10003846m.g, Thhalv10003900m.g, Thhalv10003948m.g, Thhalv10003952m.g, Thhalv10003979m.g, Thhalv10003981m.g, Thhalv10003983m.g, Thhalv10003995m.g, Thhalv10004002m.g, Thhalv10004067m.g, Thhalv10004078m.g, Thhalv10004095m.g, Thhalv10004116m.g, Thhalv10004202m.g, Thhalv10004241m.g, Thhalv10004309m.g, Thhalv10004346m.g, Thhalv10004411m.g, Thhalv10004426m.g, Thhalv10004431m.g, Thhalv10004434m.g,
Thhalv10004484m.g, Thhalv10004502m.g, Thhalv10004527m.g, Thhalv10004539m.g, Thhalv10004555m.g, Thhalv10004674m.g, Thhalv10004705m.g, Thhalv10004711m.g, Thhalv10004733m.g, Thhalv10004797m.g, Thhalv10004827m.g, Thhalv10004874m.g, Thhalv10004879m.g, Thhalv10004896m.g, Thhalv10004936m.g, Thhalv10004944m.g, Thhalv10004981m.g, Thhalv10005016m.g, Thhalv10005105m.g, Thhalv10005154m.g, Thhalv10005170m.g, Thhalv10005240m.g, Thhalv10005293m.g, Thhalv10005348m.g, Thhalv10005369m.g,
Thhalv10005436m.g, Thhalv10005465m.g, Thhalv10005495m.g, Thhalv10005546m.g, Thhalv10005558m.g, Thhalv10005582m.g, Thhalv10005697m.g, Thhalv10005720m.g, Thhalv10005804m.g, Thhalv10005810m.g, Thhalv10005854m.g, Thhalv10005920m.g, Thhalv10005957m.g, Thhalv10005994m.g, Thhalv10005999m.g, Thhalv10006087m.g, Thhalv10006127m.g, Thhalv10006163m.g, Thhalv10006186m.g, Thhalv10006200m.g, Thhalv10006251m.g, Thhalv10006319m.g, Thhalv10006323m.g, Thhalv10006362m.g, Thhalv10006363m.g,
Thhalv10006371m.g, Thhalv10006422m.g, Thhalv10006439m.g, Thhalv10006472m.g, Thhalv10006479m.g, Thhalv10006483m.g, Thhalv10006492m.g, Thhalv10006521m.g, Thhalv10006523m.g, Thhalv10006540m.g, Thhalv10006588m.g, Thhalv10006614m.g, Thhalv10006630m.g, Thhalv10006633m.g, Thhalv10006639m.g, Thhalv10006650m.g, Thhalv10006738m.g, Thhalv10006747m.g, Thhalv10006759m.g, Thhalv10006776m.g, Thhalv10006816m.g, Thhalv10006840m.g, Thhalv10006898m.g, Thhalv10006905m.g, Thhalv10006906m.g,
Thhalv10006932m.g, Thhalv10006969m.g, Thhalv10006998m.g, Thhalv10007056m.g, Thhalv10007063m.g, Thhalv10007106m.g, Thhalv10007186m.g, Thhalv10007201m.g, Thhalv10007261m.g, Thhalv10007278m.g, Thhalv10007283m.g, Thhalv10007293m.g, Thhalv10007385m.g, Thhalv10007411m.g, Thhalv10007440m.g, Thhalv10007474m.g, Thhalv10007501m.g, Thhalv10007504m.g, Thhalv10007520m.g, Thhalv10007568m.g, Thhalv10007573m.g, Thhalv10007619m.g, Thhalv10007648m.g, Thhalv10007732m.g, Thhalv10007745m.g,
Thhalv10007781m.g, Thhalv10007792m.g, Thhalv10007807m.g, Thhalv10007816m.g, Thhalv10007819m.g, Thhalv10007838m.g, Thhalv10007848m.g, Thhalv10007880m.g, Thhalv10007899m.g, Thhalv10007907m.g, Thhalv10007921m.g, Thhalv10007943m.g, Thhalv10007946m.g, Thhalv10007955m.g, Thhalv10007968m.g, Thhalv10008023m.g, Thhalv10008044m.g, Thhalv10008078m.g, Thhalv10008094m.g, Thhalv10008114m.g, Thhalv10008146m.g, Thhalv10008196m.g, Thhalv10008219m.g, Thhalv10008273m.g, Thhalv10008312m.g,
Thhalv10008335m.g, Thhalv10008337m.g, Thhalv10008381m.g, Thhalv10008387m.g, Thhalv10008406m.g, Thhalv10008536m.g, Thhalv10008580m.g, Thhalv10008668m.g, Thhalv10008686m.g, Thhalv10008694m.g, Thhalv10008707m.g, Thhalv10008709m.g, Thhalv10008721m.g, Thhalv10008753m.g, Thhalv10008786m.g, Thhalv10008810m.g, Thhalv10008831m.g, Thhalv10008838m.g, Thhalv10008881m.g, Thhalv10008923m.g, Thhalv10008928m.g, Thhalv10008997m.g, Thhalv10009055m.g, Thhalv10009065m.g, Thhalv10009086m.g,
Thhalv10009087m.g, Thhalv10009214m.g, Thhalv10009286m.g, Thhalv10009287m.g, Thhalv10009296m.g, Thhalv10009302m.g, Thhalv10009325m.g, Thhalv10009365m.g, Thhalv10009399m.g, Thhalv10009403m.g, Thhalv10009487m.g, Thhalv10009515m.g, Thhalv10009529m.g, Thhalv10009598m.g, Thhalv10009621m.g, Thhalv10009694m.g, Thhalv10009731m.g, Thhalv10009732m.g, Thhalv10009761m.g, Thhalv10009815m.g, Thhalv10009816m.g, Thhalv10009838m.g, Thhalv10009842m.g, Thhalv10009902m.g, Thhalv10009912m.g,
Thhalv10009924m.g, Thhalv10009938m.g, Thhalv10009943m.g, Thhalv10009983m.g, Thhalv10009992m.g, Thhalv10010059m.g, Thhalv10010060m.g, Thhalv10010075m.g, Thhalv10010102m.g, Thhalv10010111m.g, Thhalv10010139m.g, Thhalv10010148m.g, Thhalv10010188m.g, Thhalv10010198m.g, Thhalv10010213m.g, Thhalv10010221m.g, Thhalv10010245m.g, Thhalv10010282m.g, Thhalv10010290m.g, Thhalv10010312m.g, Thhalv10010315m.g, Thhalv10010392m.g, Thhalv10010406m.g, Thhalv10010408m.g, Thhalv10010467m.g,
Thhalv10010483m.g, Thhalv10010566m.g, Thhalv10010589m.g, Thhalv10010640m.g, Thhalv10010645m.g, Thhalv10010675m.g, Thhalv10010679m.g, Thhalv10010694m.g, Thhalv10010731m.g, Thhalv10010800m.g, Thhalv10010810m.g, Thhalv10010850m.g, Thhalv10010890m.g, Thhalv10010910m.g, Thhalv10010924m.g, Thhalv10010928m.g, Thhalv10010930m.g, Thhalv10010952m.g, Thhalv10010994m.g, Thhalv10011028m.g, Thhalv10011064m.g, Thhalv10011083m.g, Thhalv10011097m.g, Thhalv10011154m.g, Thhalv10011156m.g,
Thhalv10011192m.g, Thhalv10011252m.g, Thhalv10011254m.g, Thhalv10011291m.g, Thhalv10011307m.g, Thhalv10011323m.g, Thhalv10011335m.g, Thhalv10011343m.g, Thhalv10011350m.g, Thhalv10011362m.g, Thhalv10011363m.g, Thhalv10011366m.g, Thhalv10011376m.g, Thhalv10011398m.g, Thhalv10011432m.g, Thhalv10011445m.g, Thhalv10011453m.g, Thhalv10011462m.g, Thhalv10011468m.g, Thhalv10011479m.g, Thhalv10011513m.g, Thhalv10011572m.g, Thhalv10011640m.g, Thhalv10011645m.g, Thhalv10011651m.g,
Thhalv10011668m.g, Thhalv10011689m.g, Thhalv10011720m.g, Thhalv10011735m.g, Thhalv10011754m.g, Thhalv10011762m.g, Thhalv10011812m.g, Thhalv10011854m.g, Thhalv10011937m.g, Thhalv10011944m.g, Thhalv10011950m.g, Thhalv10011975m.g, Thhalv10011990m.g, Thhalv10012003m.g, Thhalv10012140m.g, Thhalv10012191m.g, Thhalv10012199m.g, Thhalv10012218m.g, Thhalv10012229m.g, Thhalv10012237m.g, Thhalv10012239m.g, Thhalv10012270m.g, Thhalv10012282m.g, Thhalv10012298m.g, Thhalv10012317m.g,
Thhalv10012339m.g, Thhalv10012363m.g, Thhalv10012374m.g, Thhalv10012377m.g, Thhalv10012400m.g, Thhalv10012479m.g, Thhalv10012583m.g, Thhalv10012635m.g, Thhalv10012717m.g, Thhalv10012739m.g, Thhalv10012752m.g, Thhalv10012826m.g, Thhalv10012885m.g, Thhalv10012912m.g, Thhalv10012951m.g, Thhalv10012954m.g, Thhalv10013019m.g, Thhalv10013020m.g, Thhalv10013041m.g, Thhalv10013050m.g, Thhalv10013072m.g, Thhalv10013076m.g, Thhalv10013122m.g, Thhalv10013125m.g, Thhalv10013127m.g,
Thhalv10013211m.g, Thhalv10013217m.g, Thhalv10013240m.g, Thhalv10013262m.g, Thhalv10013308m.g, Thhalv10013314m.g, Thhalv10013394m.g, Thhalv10013420m.g, Thhalv10013441m.g, Thhalv10013472m.g, Thhalv10013484m.g, Thhalv10013557m.g, Thhalv10013614m.g, Thhalv10013664m.g, Thhalv10013687m.g, Thhalv10013758m.g, Thhalv10013761m.g, Thhalv10013809m.g, Thhalv10013823m.g, Thhalv10013846m.g, Thhalv10013871m.g, Thhalv10013903m.g, Thhalv10013907m.g, Thhalv10013997m.g, Thhalv10014012m.g,
Thhalv10014018m.g, Thhalv10014087m.g, Thhalv10014122m.g, Thhalv10014149m.g, Thhalv10014186m.g, Thhalv10014216m.g, Thhalv10014289m.g, Thhalv10014379m.g, Thhalv10014414m.g, Thhalv10014433m.g, Thhalv10014455m.g, Thhalv10014552m.g, Thhalv10014584m.g, Thhalv10014588m.g, Thhalv10014627m.g, Thhalv10014646m.g, Thhalv10014764m.g, Thhalv10014794m.g, Thhalv10014801m.g, Thhalv10014839m.g, Thhalv10014873m.g, Thhalv10014881m.g, Thhalv10014899m.g, Thhalv10014941m.g, Thhalv10014961m.g,
Thhalv10014980m.g, Thhalv10014988m.g, Thhalv10015005m.g, Thhalv10015013m.g, Thhalv10015081m.g, Thhalv10015089m.g, Thhalv10015110m.g, Thhalv10015138m.g, Thhalv10015186m.g, Thhalv10015231m.g, Thhalv10015248m.g, Thhalv10015261m.g, Thhalv10015286m.g, Thhalv10015311m.g, Thhalv10015323m.g, Thhalv10015353m.g, Thhalv10015367m.g, Thhalv10015376m.g, Thhalv10015388m.g, Thhalv10015408m.g, Thhalv10015409m.g, Thhalv10015430m.g, Thhalv10015443m.g, Thhalv10015490m.g, Thhalv10015497m.g,
Thhalv10015515m.g, Thhalv10015533m.g, Thhalv10015544m.g, Thhalv10015594m.g, Thhalv10015604m.g, Thhalv10015608m.g, Thhalv10015621m.g, Thhalv10015632m.g, Thhalv10015667m.g, Thhalv10015673m.g, Thhalv10015695m.g, Thhalv10015698m.g, Thhalv10015732m.g, Thhalv10015746m.g, Thhalv10015785m.g, Thhalv10015792m.g, Thhalv10015802m.g, Thhalv10015814m.g, Thhalv10015830m.g, Thhalv10015848m.g, Thhalv10015849m.g, Thhalv10015851m.g, Thhalv10015852m.g, Thhalv10015882m.g, Thhalv10015936m.g,
Thhalv10016002m.g, Thhalv10016009m.g, Thhalv10016020m.g, Thhalv10016045m.g, Thhalv10016052m.g, Thhalv10016059m.g, Thhalv10016094m.g, Thhalv10016112m.g, Thhalv10016118m.g, Thhalv10016160m.g, Thhalv10016162m.g, Thhalv10016175m.g, Thhalv10016177m.g, Thhalv10016218m.g, Thhalv10016260m.g, Thhalv10016281m.g, Thhalv10016463m.g, Thhalv10016471m.g, Thhalv10016472m.g, Thhalv10016479m.g, Thhalv10016481m.g, Thhalv10016487m.g, Thhalv10016507m.g, Thhalv10016518m.g, Thhalv10016567m.g,
Thhalv10016655m.g, Thhalv10016664m.g, Thhalv10016735m.g, Thhalv10016770m.g, Thhalv10016782m.g, Thhalv10016867m.g, Thhalv10016895m.g, Thhalv10016959m.g, Thhalv10017009m.g, Thhalv10017019m.g, Thhalv10017144m.g, Thhalv10017165m.g, Thhalv10017175m.g, Thhalv10017194m.g, Thhalv10017205m.g, Thhalv10017356m.g, Thhalv10017367m.g, Thhalv10017424m.g, Thhalv10017440m.g, Thhalv10017484m.g, Thhalv10017523m.g, Thhalv10017533m.g, Thhalv10017553m.g, Thhalv10017593m.g, Thhalv10017598m.g,
Thhalv10017661m.g, Thhalv10017664m.g, Thhalv10017677m.g, Thhalv10017686m.g, Thhalv10017812m.g, Thhalv10017828m.g, Thhalv10017841m.g, Thhalv10017846m.g, Thhalv10017850m.g, Thhalv10017857m.g, Thhalv10017887m.g, Thhalv10017896m.g, Thhalv10017939m.g, Thhalv10017950m.g, Thhalv10017983m.g, Thhalv10018010m.g, Thhalv10018033m.g, Thhalv10018059m.g, Thhalv10018097m.g, Thhalv10018107m.g, Thhalv10018183m.g, Thhalv10018192m.g, Thhalv10018202m.g, Thhalv10018216m.g, Thhalv10018267m.g,
Thhalv10018285m.g, Thhalv10018347m.g, Thhalv10018366m.g, Thhalv10018389m.g, Thhalv10018418m.g, Thhalv10018440m.g, Thhalv10018456m.g, Thhalv10018478m.g, Thhalv10018512m.g, Thhalv10018554m.g, Thhalv10018564m.g, Thhalv10018568m.g, Thhalv10018583m.g, Thhalv10018586m.g, Thhalv10018617m.g, Thhalv10018706m.g, Thhalv10018709m.g, Thhalv10018727m.g, Thhalv10018745m.g, Thhalv10018769m.g, Thhalv10018785m.g, Thhalv10018870m.g, Thhalv10018876m.g, Thhalv10018896m.g, Thhalv10018942m.g,
Thhalv10019098m.g, Thhalv10019118m.g, Thhalv10019143m.g, Thhalv10019150m.g, Thhalv10019186m.g, Thhalv10019272m.g, Thhalv10019297m.g, Thhalv10019307m.g, Thhalv10019318m.g, Thhalv10019322m.g, Thhalv10019334m.g, Thhalv10019351m.g, Thhalv10019438m.g, Thhalv10019443m.g, Thhalv10019452m.g, Thhalv10019462m.g, Thhalv10019495m.g, Thhalv10019520m.g, Thhalv10019528m.g, Thhalv10019558m.g, Thhalv10019566m.g, Thhalv10019627m.g, Thhalv10019644m.g, Thhalv10019712m.g, Thhalv10019718m.g,
Thhalv10019780m.g, Thhalv10019781m.g, Thhalv10019828m.g, Thhalv10019829m.g, Thhalv10019831m.g, Thhalv10019838m.g, Thhalv10019844m.g, Thhalv10019854m.g, Thhalv10019864m.g, Thhalv10019876m.g, Thhalv10019987m.g, Thhalv10019994m.g, Thhalv10019997m.g, Thhalv10020048m.g, Thhalv10020076m.g, Thhalv10020112m.g, Thhalv10020134m.g, Thhalv10020198m.g, Thhalv10020200m.g, Thhalv10020240m.g, Thhalv10020261m.g, Thhalv10020265m.g, Thhalv10020287m.g, Thhalv10020316m.g, Thhalv10020317m.g,
Thhalv10020379m.g, Thhalv10020428m.g, Thhalv10020429m.g, Thhalv10020451m.g, Thhalv10020478m.g, Thhalv10020526m.g, Thhalv10020562m.g, Thhalv10020676m.g, Thhalv10020706m.g, Thhalv10020707m.g, Thhalv10020713m.g, Thhalv10020725m.g, Thhalv10020746m.g, Thhalv10020748m.g, Thhalv10020819m.g, Thhalv10020831m.g, Thhalv10020846m.g, Thhalv10020849m.g, Thhalv10020858m.g, Thhalv10020884m.g, Thhalv10020897m.g, Thhalv10020901m.g, Thhalv10020909m.g, Thhalv10020934m.g, Thhalv10020972m.g,
Thhalv10020996m.g, Thhalv10021020m.g, Thhalv10021033m.g, Thhalv10021050m.g, Thhalv10021064m.g, Thhalv10021067m.g, Thhalv10021098m.g, Thhalv10021125m.g, Thhalv10021129m.g, Thhalv10021175m.g, Thhalv10021206m.g, Thhalv10021242m.g, Thhalv10021266m.g, Thhalv10021274m.g, Thhalv10021318m.g, Thhalv10021377m.g, Thhalv10021421m.g, Thhalv10021500m.g, Thhalv10021527m.g, Thhalv10021565m.g, Thhalv10021598m.g, Thhalv10021606m.g, Thhalv10021610m.g, Thhalv10021617m.g, Thhalv10021623m.g,
Thhalv10021732m.g, Thhalv10021809m.g, Thhalv10021822m.g, Thhalv10021838m.g, Thhalv10021843m.g, Thhalv10021852m.g, Thhalv10021884m.g, Thhalv10021934m.g, Thhalv10021947m.g, Thhalv10021953m.g, Thhalv10021963m.g, Thhalv10021988m.g, Thhalv10022011m.g, Thhalv10022075m.g, Thhalv10022098m.g, Thhalv10022101m.g, Thhalv10022103m.g, Thhalv10022117m.g, Thhalv10022127m.g, Thhalv10022137m.g, Thhalv10022151m.g, Thhalv10022163m.g, Thhalv10022165m.g, Thhalv10022181m.g, Thhalv10022183m.g,
Thhalv10022208m.g, Thhalv10022238m.g, Thhalv10022243m.g, Thhalv10022270m.g, Thhalv10022280m.g, Thhalv10022314m.g, Thhalv10022335m.g, Thhalv10022343m.g, Thhalv10022355m.g, Thhalv10022396m.g, Thhalv10022408m.g, Thhalv10022421m.g, Thhalv10022428m.g, Thhalv10022455m.g, Thhalv10022482m.g, Thhalv10022523m.g, Thhalv10022525m.g, Thhalv10022566m.g, Thhalv10022596m.g, Thhalv10022606m.g, Thhalv10022625m.g, Thhalv10022659m.g, Thhalv10022670m.g, Thhalv10022716m.g, Thhalv10022724m.g,
Thhalv10022726m.g, Thhalv10022763m.g, Thhalv10022773m.g, Thhalv10022813m.g, Thhalv10022817m.g, Thhalv10022822m.g, Thhalv10022826m.g, Thhalv10022862m.g, Thhalv10022871m.g, Thhalv10022878m.g, Thhalv10023043m.g, Thhalv10023052m.g, Thhalv10023055m.g, Thhalv10023059m.g, Thhalv10023070m.g, Thhalv10023076m.g, Thhalv10023083m.g, Thhalv10023140m.g, Thhalv10023149m.g, Thhalv10023166m.g, Thhalv10023171m.g, Thhalv10023193m.g, Thhalv10023199m.g, Thhalv10023229m.g, Thhalv10023238m.g,
Thhalv10023250m.g, Thhalv10023251m.g, Thhalv10023261m.g, Thhalv10023263m.g, Thhalv10023265m.g, Thhalv10023299m.g, Thhalv10023328m.g, Thhalv10023355m.g, Thhalv10023443m.g, Thhalv10023497m.g, Thhalv10023501m.g, Thhalv10023551m.g, Thhalv10023558m.g, Thhalv10023584m.g, Thhalv10023586m.g, Thhalv10023606m.g, Thhalv10023628m.g, Thhalv10023629m.g, Thhalv10023646m.g, Thhalv10023654m.g, Thhalv10023699m.g, Thhalv10023732m.g, Thhalv10023781m.g, Thhalv10023808m.g, Thhalv10023870m.g,
Thhalv10023900m.g, Thhalv10023949m.g, Thhalv10023960m.g, Thhalv10023990m.g, Thhalv10023992m.g, Thhalv10023995m.g, Thhalv10024081m.g, Thhalv10024093m.g, Thhalv10024099m.g, Thhalv10024102m.g, Thhalv10024110m.g, Thhalv10024137m.g, Thhalv10024139m.g, Thhalv10024183m.g, Thhalv10024190m.g, Thhalv10024193m.g, Thhalv10024252m.g, Thhalv10024274m.g, Thhalv10024389m.g, Thhalv10024401m.g, Thhalv10024420m.g, Thhalv10024457m.g, Thhalv10024508m.g, Thhalv10024559m.g, Thhalv10024605m.g,
Thhalv10024713m.g, Thhalv10024715m.g, Thhalv10024733m.g, Thhalv10024771m.g, Thhalv10024869m.g, Thhalv10024880m.g, Thhalv10024898m.g, Thhalv10024904m.g, Thhalv10024959m.g, Thhalv10025011m.g, Thhalv10025039m.g, Thhalv10025065m.g, Thhalv10025090m.g, Thhalv10025095m.g, Thhalv10025096m.g, Thhalv10025111m.g, Thhalv10025112m.g, Thhalv10025122m.g, Thhalv10025154m.g, Thhalv10025165m.g, Thhalv10025204m.g, Thhalv10025248m.g, Thhalv10025254m.g, Thhalv10025348m.g, Thhalv10025378m.g,
Thhalv10025415m.g, Thhalv10025473m.g, Thhalv10025479m.g, Thhalv10025504m.g, Thhalv10025521m.g, Thhalv10025580m.g, Thhalv10025592m.g, Thhalv10025678m.g, Thhalv10025727m.g, Thhalv10025736m.g, Thhalv10025769m.g, Thhalv10025774m.g, Thhalv10025776m.g, Thhalv10025849m.g, Thhalv10025934m.g, Thhalv10025954m.g, Thhalv10025961m.g, Thhalv10026037m.g, Thhalv10026051m.g, Thhalv10026059m.g, Thhalv10026072m.g, Thhalv10026100m.g, Thhalv10026167m.g, Thhalv10026175m.g, Thhalv10026192m.g,
Thhalv10026257m.g, Thhalv10026262m.g, Thhalv10026287m.g, Thhalv10026313m.g, Thhalv10026431m.g, Thhalv10026438m.g, Thhalv10026445m.g, Thhalv10026478m.g, Thhalv10026503m.g, Thhalv10026511m.g, Thhalv10026550m.g, Thhalv10026557m.g, Thhalv10026573m.g, Thhalv10026577m.g, Thhalv10026609m.g, Thhalv10026632m.g, Thhalv10026639m.g, Thhalv10026651m.g, Thhalv10026665m.g, Thhalv10026668m.g, Thhalv10026686m.g, Thhalv10026728m.g, Thhalv10026756m.g, Thhalv10026760m.g, Thhalv10026773m.g,
Thhalv10026788m.g, Thhalv10026793m.g, Thhalv10026796m.g, Thhalv10026798m.g, Thhalv10026809m.g, Thhalv10026817m.g, Thhalv10026834m.g, Thhalv10026858m.g, Thhalv10026900m.g, Thhalv10026923m.g, Thhalv10026952m.g, Thhalv10026995m.g, Thhalv10027031m.g, Thhalv10027050m.g, Thhalv10027061m.g, Thhalv10027076m.g, Thhalv10027135m.g, Thhalv10027140m.g, Thhalv10027142m.g, Thhalv10027170m.g, Thhalv10027211m.g, Thhalv10027213m.g, Thhalv10027248m.g, Thhalv10027255m.g, Thhalv10027274m.g,
Thhalv10027315m.g, Thhalv10027326m.g, Thhalv10027329m.g, Thhalv10027336m.g, Thhalv10027339m.g, Thhalv10027383m.g, Thhalv10027392m.g, Thhalv10027398m.g, Thhalv10027401m.g, Thhalv10027409m.g, Thhalv10027414m.g, Thhalv10027423m.g, Thhalv10027425m.g, Thhalv10027426m.g, Thhalv10027430m.g, Thhalv10027431m.g, Thhalv10027436m.g, Thhalv10027456m.g, Thhalv10027471m.g, Thhalv10027496m.g, Thhalv10027506m.g, Thhalv10027521m.g, Thhalv10027555m.g, Thhalv10027568m.g, Thhalv10027583m.g,
Thhalv10027589m.g, Thhalv10027596m.g, Thhalv10027602m.g, Thhalv10027618m.g, Thhalv10027640m.g, Thhalv10027647m.g, Thhalv10027665m.g, Thhalv10027703m.g, Thhalv10027760m.g, Thhalv10027784m.g, Thhalv10027786m.g, Thhalv10027793m.g, Thhalv10027801m.g, Thhalv10027814m.g, Thhalv10027818m.g, Thhalv10027826m.g, Thhalv10027829m.g, Thhalv10027833m.g, Thhalv10027919m.g, Thhalv10027921m.g, Thhalv10027937m.g, Thhalv10027951m.g, Thhalv10028024m.g, Thhalv10028042m.g, Thhalv10028043m.g,
Thhalv10028061m.g, Thhalv10028082m.g, Thhalv10028085m.g, Thhalv10028111m.g, Thhalv10028126m.g, Thhalv10028133m.g, Thhalv10028148m.g, Thhalv10028160m.g, Thhalv10028181m.g, Thhalv10028185m.g, Thhalv10028206m.g, Thhalv10028214m.g, Thhalv10028216m.g, Thhalv10028244m.g, Thhalv10028262m.g, Thhalv10028301m.g, Thhalv10028316m.g, Thhalv10028347m.g, Thhalv10028368m.g, Thhalv10028393m.g, Thhalv10028473m.g, Thhalv10028553m.g, Thhalv10028581m.g, Thhalv10028650m.g, Thhalv10028653m.g,
Thhalv10028671m.g, Thhalv10028676m.g, Thhalv10028680m.g, Thhalv10028706m.g, Thhalv10028711m.g, Thhalv10028714m.g, Thhalv10028721m.g, Thhalv10028757m.g, Thhalv10028779m.g, Thhalv10028802m.g, Thhalv10028904m.g, Thhalv10028915m.g, Thhalv10028923m.g, Thhalv10028964m.g, Thhalv10029064m.g, Thhalv10029111m.g, Thhalv10029124m.g, Thhalv10029132m.g, Thhalv10029137m.g, Thhalv10029144m.g, Thhalv10029147m.g, Thhalv10029154m.g, Thhalv10029168m.g, Thhalv10029177m.g, Thhalv10029183m.g,
Thhalv10029197m.g, Thhalv10029212m.g, Thhalv10029223m.g, Thhalv10029225m.g, Thhalv10029275m.g, Thhalv10029282m.g, Thhalv10029304m.g, Thhalv10029338m.g, Thhalv10029349m.g, Thhalv10029351m.g, Thhalv10029356m.g, Thhalv10029360m.g, Thhalv10029429m.g, Thhalv10029438m.g, Thhalv10029439m.g, Thhalv10029472m.g, Thhalv10029485m.g, Thhalv10029488m.g, Thhalv10029509m.g, Thhalv10029515m.g, Thhalv10029518m.g

Regulon: Thhalv10009842m.g targets
